Cell cycle organisation > mitosis and meiosis > chromatin condensation > condensin I/II complex > component CAP-E2/SMC2
Triticum dicoccoides, MapMan bin assignment (PLAZA 5.0)

Identifier: 13.3.1.1.2
Parent bin: Cell cycle organisation > mitosis and meiosis > chromatin condensation > condensin I/II complex

Genes assigned to this bin (2):
- LOC119269819 (structural maintenance of chromosomes protein 2-1-like)
- LOC119277825 (structural maintenance of chromosomes protein 2-1-like)
